Organism: Paracoccidioides brasiliensis. Proteins placed by automatic annotation (unreviewed entries).

Sub-pathway: phosphatidylglycerol from CDP-diacylglycerol
Step 1 of 2: CDP-diacylglycerol--glycerol-3-phosphate 1-phosphatidyltransferase (EC 2.7.8.5). Genes: PADG_02223 (C1G257)
  a CDP-1,2-diacyl-sn-glycerol + sn-glycerol 3-phosphate = a 1,2-diacyl-sn-glycero-3-phospho-(1'-sn-glycero-3'-phosphate) + CMP + H(+) [RHEA:12593]

Pathway: phosphatidylglycerol biosynthesis (phospholipid metabolism) in Paracoccidioides brasiliensis.
